FAM171B
Organism: Homo sapiens
Evidence: text mining, prediction, high-throughput screens or automatic expansion of pathway diagrams; not curated as such by hand
Identifier: Q6P995
Protein name: Protein FAM171B

Text-mined or predicted regulation:
Transcription factors without a cited paper, each regulates transcription of FAM171B: CTCF, FOXA1, GATA2, GATA3, PRDM14, STAT1, TFAP2C [PAZAR, DoRothEA confidence D]